# Protein biosynthesis > mRNA quality control > Exon Junction complex (EJC) > core components > component Y14

Organism: Vanilla planifolia
Source: MapMan bin assignment (PLAZA 5.0)

Genes assigned to this bin (1):
- HPP92_003156

Identifier: 17.3.1.1.3
Parent bin: Protein biosynthesis > mRNA quality control > Exon Junction complex (EJC) > core components
